One subsystem of AGORA2 Microbacterium oleivorans NBRC 103075, a genome-scale metabolic model of Microbacterium oleivorans NBRC 103075, version 2.01: 3 reactions and 4 genes.
Reactions are grouped by the subsystem they have in other AGORA2 strains.

1. Glucosyltransferase IV, reversible, EC 2.4.1.-
   hydrogenphosphate + Sucrose ⇌ D-Fructose + D-Glucose 1-phosphate  (cytoplasm)
   Genes: g.241914.CDS.1380 or g.241914.CDS.1802

2. 3-deoxy-manno-octulosonate cytidylyltransferase, EC 2.7.7.38
   CTP + 3-Deoxy-D-manno-2-octulosonate → CMP-3-deoxy-D-manno-octulosonate + Diphosphate  (cytoplasm)
   Genes: g.241914.CDS.848

3. dTDP-4-dehydrorhamnose reductase, reversible, EC 1.1.1.133
   dTDP-4-dehydro-6-deoxy-L-mannose(2-) + proton + Nicotinamide adenine dinucleotide phosphate - reduced ⇌ dTDP-L-rhamnose + Nicotinamide adenine dinucleotide phosphate  (cytoplasm)
   Genes: g.241914.CDS.383 or g.241914.CDS.383

Subsystem: Lipopolysaccharide biosynthesis